Ubiquinone and other terpenoid-quinone biosynthesis in Chryseobacterium mucoviscidosis
Subsystem of 1945581.3 (emmamglass/ProbioticsAndWomensHealth), a genome-scale metabolic model of Chryseobacterium mucoviscidosis. It holds 26 reactions and 36 genes.
The model file names no subsystems; reactions are grouped by the subsystem or pathway that their identifiers have in BiGG, VMH, KEGG or MetaCyc, so a group may be only a fragment of its pathway.
Gene identifiers with a prefix, such as sutt:SUTMEG_20550, appear to be sequence matches in KEGG and can belong to other species.

1. 4-Hydroxybenzoyl-CoA hydrolase, EC 3.1.2.23
   4-Hydroxybenzoyl-CoA + H2O → 4-Hydroxybenzoate + CoA + H+  (cytosol)
   Genes: sutt:SUTMEG_20550 or csa:Csal_1849

2. All-Trans-Octaprenyl-Diphosphate:4-Hydroxybenzoate 3-Octaprenyltransferase, EC 2.5.1.-, 2.5.1.39
   4-Hydroxybenzoate + Farnesylfarnesylgeraniol → 3-Octaprenyl-4-hydroxybenzoate + PPi + H+  (cytosol)
   Genes: hhk:HH1059_23680

3. Polyisopentenylpyrolinate:4-hydroxybenzoate nonaprenyltransferase, EC 2.5.1.-, 2.5.1.39
   Polyprenyl diphosphate + 4-Hydroxybenzoate ⇌ 4-Hydroxy-3-polyprenylbenzoate + PPi + H+  (cytosol)
   Genes: hhk:HH1059_23680

4. R08774, EC 2.1.1.201
   2-Polyprenyl-6-methoxy-1,4-benzoquinone + S-Adenosyl-L-methionine ⇌ 2-Polyprenyl-3-methyl-6-methoxy-1,4-benzoquinone + S-Adenosyl-homocysteine + H+  (cytosol)
   Genes: scw:TU94_03795 or lul:LPB138_13575 or csha:EG350_12765

5. S-Adenosyl-L-Methione:Demethylmenaquinone Methyltransferase, EC 2.1.1.163
   2dmmq7 + S-Adenosyl-L-methionine ⇌ mql7 + S-Adenosyl-homocysteine + H+  (cytosol)
   Genes: scw:TU94_03795 or lul:LPB138_13575 or csha:EG350_12765

6. S-adenosyl-L-methione:demethylmenaquinol methyltransferase, EC 2.1.1.163
   Demethylmenaquinol + S-Adenosyl-L-methionine ⇌ Menaquinol + S-Adenosyl-homocysteine + H+  (cytosol)
   Genes: scw:TU94_03795 or lul:LPB138_13575 or csha:EG350_12765

7. R05614, EC 2.1.1.64
   2-Octaprenyl-3-methyl-5-hydroxy-6-methoxy-1,4-benzoquinone + S-Adenosyl-L-methionine ⇌ Ubiquinone-8 + S-Adenosyl-homocysteine + 3 H+  (cytosol)
   Genes: anx:ACH33_10040 or mmet:MCMEM_2110 or neu:NE2547 or wba:UR17_C0001G0511 or span:AWL63_07680 or sphc:CVN68_11335 or lbj:LBJ_0070

8. S-Adenosyl-L-Methionine:3-(All-Trans-Octaprenyl)Benzene-1,2-Diol 2-O-Methyltransferase, EC 2.1.1.222
   2-Octaprenyl-6-hydroxyphenol + S-Adenosyl-L-methionine ⇌ 2-Octaprenyl-6-methoxyphenol + S-Adenosyl-homocysteine + H+  (cytosol)
   Genes: anx:ACH33_10040 or mmet:MCMEM_2110 or neu:NE2547 or wba:UR17_C0001G0511 or span:AWL63_07680 or sphc:CVN68_11335 or lbj:LBJ_0070

9. S-Adenosyl-L-Methionine:3-Polyprenylcatechol 1-O-Methyltransferase;, EC 2.1.1.-, 2.1.1.222
   3-Polyprenylcatechol + S-Adenosyl-L-methionine ⇌ 2-Polyprenyl-6-methoxyphenol + S-Adenosyl-homocysteine + H+  (cytosol)
   Genes: anx:ACH33_10040 or mmet:MCMEM_2110 or neu:NE2547 or wba:UR17_C0001G0511 or span:AWL63_07680 or sphc:CVN68_11335 or lbj:LBJ_0070

10. R08781, EC 2.1.1.114, 2.1.1.64
   2-Polyprenyl-3-methyl-5-hydroxy-6-methoxy-1,4-benzoquinone + S-Adenosyl-L-methionine ⇌ S-Adenosyl-homocysteine + Q  (cytosol)
   Genes: anx:ACH33_10040 or mmet:MCMEM_2110 or neu:NE2547 or wba:UR17_C0001G0511 or span:AWL63_07680 or sphc:CVN68_11335 or lbj:LBJ_0070

11. Nadh:Menaquinone Oxidoreductase, EC 1.6.5.2
   NADH + H+ + mql7 ⇌ NAD + Menaquinol  (cytosol)
   Genes: bcz:BCE33L3128 or aja:AJAP_34845 or nko:Niako_0500 or bli:BL02638 or dat:HRM2_16600

12. rxn03397_c, EC 2.1.1.201
   2-Octaprenyl-6-methoxy-1,4-benzoquinone + S-Adenosyl-L-methionine → 2-Octaprenyl-3-methyl-6-methoxy-1,4-benzoquinone + S-Adenosyl-homocysteine + H+  (cytosol)
   Genes: scw:TU94_03795 or lul:LPB138_13575 or csha:EG350_12765

13. Menf, EC 5.4.4.2, 5.4.99.6
   Chorismate ⇌ Isochorismate  (cytosol)
   Genes: cih:ATE47_10310

14. Sephchc Synthase, EC 2.2.1.9
   2-Oxoglutarate + H+ + Isochorismate → CO2 + 2-Succinyl-5-enolpyruvyl-6-hydroxy-3-cyclohexene-1-carboxylate  (cytosol)
   Genes: csha:EG350_19445

15. 5-Enolpyruvoyl-6-Hydroxy-2-Succinylcyclohex-3-Ene-1-Carboxylate Pyruvate-Lyase [(1R,6R)-6-Hydroxy-2-Succinylcyclohexa-2,4-Diene-1-Carboxylate-Forming], EC 4.2.99.20
   2-Succinyl-5-enolpyruvyl-6-hydroxy-3-cyclohexene-1-carboxylate → Pyruvate + SHCHC  (cytosol)
   Genes: csha:EG350_02140 or sob:CSE16_16465

16. (1R,6R)-6-hydroxy-2-succinylcyclohexa-2,4-diene-1-carboxylate hydrolyase (2-succinylbenzoate-forming), EC 4.2.1.113
   SHCHC → Succinylbenzoate + H2O  (cytosol)
   Genes: fjg:BB050_03701 or hhd:HBHAL_3859

17. O-Succinylbenzoate:CoA ligase (AMP-forming), EC 6.2.1.26
   Succinylbenzoate + ATP + CoA → Succinylbenzoyl-CoA + PPi + AMP + H+  (cytosol)
   Genes: cben:EG339_01825

18. Naphthoate Synthase, EC 4.1.3.36
   Succinylbenzoyl-CoA + H+ ⇌ 1,4-Dihydroxy-2-naphthoyl-CoA + H2O  (cytosol)
   Genes: cgn:OK18_18405

19. 1,4-dihydroxy-2-naphthoyl-CoA hydrolase, EC 3.1.2.28
   H2O + 1,4-Dihydroxy-2-naphthoyl-CoA → 1-4-Dihydroxy-2-naphthoate + CoA + H+  (cytosol)
   Genes: chrs:EAG08_04995

20. rxn04673, EC 2.5.1.-
   Phytyl diphosphate + 1-4-Dihydroxy-2-naphthoate → Demethylphylloquinone + CO2 + PPi + 2 H+  (cytosol)
   Genes: cih:ATE47_07785

21. rxn04674, EC 2.1.1.163
   Demethylphylloquinone + S-Adenosyl-L-methionine → Vitamin K1 + S-Adenosyl-homocysteine + H+  (cytosol)
   Genes: scw:TU94_03795 or lul:LPB138_13575 or csha:EG350_12765

22. Tyrosine Transaminase, EC 2.6.1.1, 2.6.1.5, 2.6.1.57
   L-Tyrosine + 2-Oxoglutarate ⇌ p-hydroxyphenylpyruvate + L-Glutamate  (cytosol)
   Genes: csha:EG350_15790 or cih:ATE47_06380 or mdv:C5Q96_00430 or csha:EG350_09700 or csha:EG350_10295

23. 4-Hydroxyphenylpyruvate-Dioxygenase-Rxn.E, EC 1.13.11.27
   O2 + p-hydroxyphenylpyruvate → Homogentisate + CO2  (cytosol)
   Genes: csha:EG350_05350

24. rxn03394, EC 1.14.13.-
   2-Octaprenylphenol + NADPH + O2 + H+ → 2-Octaprenyl-6-hydroxyphenol + H2O + NADP  (cytosol)
   Genes: ena:ECNA114_2949

25. 2-polyprenylphenol,NADPH:oxygen oxidoreductase (6-hydroxylating)
   2-Polyprenylphenol + NADPH + O2 + H+ ⇌ H2O + NADP + 3-Polyprenylcatechol  (cytosol)
   Genes: ena:ECNA114_2949

26. R07501, EC 2.1.1.-, 2.1.1.295
   2-Methyl-6-phytylquinol + S-Adenosyl-L-methionine → 2,3-Dimethyl-5-phytylquinol + S-Adenosyl-homocysteine + H+  (cytosol)
   Genes: hjo:AY555_10960